# beta-Alanine metabolism - Streptomyces endophytica
KEGG pathway seng00410
Organism: Streptomyces endophytica (Prokaryotes > Bacteria > Actinomycetota > Streptomyces)
Derived from the reference map by orthology, which does not show that the pathway is active here.
Class: Metabolism > Metabolism of other amino acids

[Reactions]
* Propenoyl-CoA <=> 3-Hydroxypropionyl-CoA. 3-Hydroxypropionyl-CoA <=> Propenoyl-CoA + H2O (R03045, EC 4.2.1.17). Catalysed by enoyl-CoA hydratase: OJ254_02360; 3-hydroxyacyl-CoA dehydrogenase / enoyl-CoA hydratase / 3-hydroxybutyryl-CoA epimerase: OJ254_27565.
* 3-Oxopropanoate => Acetyl-CoA. 3-Oxopropanoate + CoA + NAD+ <=> Acetyl-CoA + CO2 + NADH + H+ (R00705, EC 1.2.1.18, 1.2.1.27). Catalysed by malonate-semialdehyde dehydrogenase (acetylating) / methylmalonate-semialdehyde dehydrogenase: OJ254_14645.
* 3-Oxopropanoate => Acetyl-CoA. 3-Oxopropanoate + CoA + NADP+ <=> Acetyl-CoA + CO2 + NADPH + H+ (R00706, EC 1.2.1.18). Catalysed by malonate-semialdehyde dehydrogenase (acetylating) / methylmalonate-semialdehyde dehydrogenase: OJ254_14645.
* beta-Alanine <=> 3-Oxopropanoate. beta-Alanine + 2-Oxoglutarate <=> 3-Oxopropanoate + L-Glutamate (R00908, EC 2.6.1.19, 2.6.1.55). Catalysed by 4-aminobutyrate aminotransferase: OJ254_28685; 4-aminobutyrate aminotransferase / (S)-3-amino-2-methylpropionate transaminase / 5-aminovalerate transaminase: gabT (OJ254_00985); taurine---2-oxoglutarate transaminase: OJ254_10170.
* beta-Alanine => Pantothenate. ATP + (R)-Pantoate + beta-Alanine <=> AMP + Diphosphate + Pantothenate (R02473, EC 6.3.2.1). Catalysed by pantoate--beta-alanine ligase: panC (OJ254_06970).
* L-Aspartate => beta-Alanine. L-Aspartate <=> beta-Alanine + CO2 (R00489, EC 4.1.1.15). Catalysed by glutamate decarboxylase: OJ254_07185.
* 5,6-Dihydrouracil <=> 3-Ureidopropionate. 5,6-Dihydrouracil + H2O <=> 3-Ureidopropionate (R02269, EC 3.5.2.2). Catalysed by dihydropyrimidinase: hydA (OJ254_28670).
* 3-Ureidopropionate <=> beta-Alanine. 3-Ureidopropionate + H2O <=> beta-Alanine + CO2 + Ammonia (R00905, EC 3.5.1.6). Catalysed by beta-ureidopropionase: OJ254_28690; beta-ureidopropionase / N-carbamoyl-L-amino-acid hydrolase: OJ254_13025.
* 3-Aminopropanal => beta-Alanine. 3-Aminopropanal + NAD+ + H2O <=> beta-Alanine + NADH + H+ (R00904, EC 1.2.1.3). Catalysed by aldehyde dehydrogenase (NAD+): OJ254_04690, OJ254_16505, OJ254_19700.
* 4-Aminobutyraldehyde => 4-Aminobutanoate. 4-Aminobutyraldehyde + NAD+ + H2O <=> 4-Aminobutanoate + NADH + H+ (R02549, EC 1.2.1.3). Catalysed by aldehyde dehydrogenase (NAD+): OJ254_04690, OJ254_16505, OJ254_19700.

[Compounds on the reference map, across all species]
Acetyl-CoA; L-Aspartate; Malonyl-CoA; beta-Alanine; Propanoyl-CoA; Uracil; L-Histidine; 3-Oxopropanoate; Spermidine; 4-Aminobutanoate; Malonate; Carnosine; 5,6-Dihydrouracil; 4-Aminobutyraldehyde; Spermine; Propynoate; Pantothenate; Propenoyl-CoA; 1,3-Diaminopropane; 3-Hydroxypropanoate; N-Acetyl-beta-alanine; beta-Alanyl-N(pi)-methyl-L-histidine; beta-Alanyl-CoA; 3-Ureidopropionate; D-4'-Phosphopantothenate; Quinolinate; beta-Alanyl-L-arginine; beta-Alanyl-L-lysine; 3-Aminopropanal; 3-Hydroxypropionyl-CoA; beta-Nitropropanoate; 3-Aminopropiononitrile

[Related pathways]
* Fatty acid biosynthesis; Pyrimidine metabolism; Alanine, aspartate and glutamate metabolism; Arginine and proline metabolism; Cyanoamino acid metabolism; Propanoate metabolism; Pantothenate and CoA biosynthesis
